A KEGG organism pathway
Organism: Thalassoglobus polymorphus (Prokaryotes > Bacteria > Planctomycetota > Thalassoglobus)
Derived from the reference map by orthology, which does not show that the pathway is active here.

## Reaction sequence 1
(1) L-Glutamate => N-Acetyl-L-glutamate. Acetyl-CoA + L-Glutamate <=> CoA + N-Acetyl-L-glutamate (R00259, EC 2.3.1.1). Catalysed by amino-acid N-acetyltransferase: argA (Mal48_23120); glutamate N-acetyltransferase / amino-acid N-acetyltransferase: argJ (Mal48_18670).
(2) N-Acetyl-L-glutamate => N-Acetyl-L-glutamate 5-phosphate. ATP + N-Acetyl-L-glutamate <=> ADP + N-Acetyl-L-glutamate 5-phosphate (R02649, EC 2.7.2.8). Catalysed by acetylglutamate kinase: argB (Mal48_17530).
(3) N-Acetyl-L-glutamate 5-phosphate => N-Acetyl-L-glutamate 5-semialdehyde. N-Acetyl-L-glutamate 5-semialdehyde + Orthophosphate + NADP+ <=> N-Acetyl-L-glutamate 5-phosphate + NADPH + H+ (R03443, EC 1.2.1.38). Catalysed by N-acetyl-gamma-glutamyl-phosphate reductase: argC (Mal48_03450).
(4) N-Acetyl-L-glutamate 5-semialdehyde => N-Acetylornithine. N-Acetylornithine + 2-Oxoglutarate <=> N-Acetyl-L-glutamate 5-semialdehyde + L-Glutamate (R02283, EC 2.6.1.11). Catalysed by acetylornithine/N-succinyldiaminopimelate aminotransferase: argD_1 (Mal48_17540).
(5) N-Acetylornithine => L-Ornithine. N-Acetylornithine + H2O <=> Acetate + L-Ornithine (R00669, EC 3.5.1.16). Catalysed by acetylornithine deacetylase: argE (Mal48_43380). Alternatively: N-Acetylornithine + L-Glutamate <=> L-Ornithine + N-Acetyl-L-glutamate (R02282, EC 2.3.1.35). Catalysed by glutamate N-acetyltransferase / amino-acid N-acetyltransferase: argJ.

## Reaction sequence 2
(1) Carbamoyl phosphate + L-Ornithine => L-Citrulline. Carbamoyl phosphate + L-Ornithine <=> Orthophosphate + L-Citrulline (R01398, EC 2.1.3.3). Catalysed by ornithine carbamoyltransferase: argF (Mal48_06130).
(2) L-Citrulline + L-Aspartate => N-(L-Arginino)succinate. ATP + L-Citrulline + L-Aspartate <=> AMP + Diphosphate + N-(L-Arginino)succinate (R01954, EC 6.3.4.5). Catalysed by argininosuccinate synthase: argG (Mal48_24300).
(3) N-(L-Arginino)succinate => L-Arginine + Fumarate. N-(L-Arginino)succinate <=> Fumarate + L-Arginine (R01086, EC 4.3.2.1). Catalysed by argininosuccinate lyase: Mal48_45190.

## Reaction sequence 3 (genes listed for only part of it)
(1) Ammonia => L-Glutamine. ATP + L-Glutamate + Ammonia <=> ADP + Orthophosphate + L-Glutamine (R00253, EC 6.3.1.2). Catalysed by glutamine synthetase: glnA (Mal48_33170), glnII (Mal48_40160).
(2) L-Glutamine => Carbamoyl phosphate. 2 ATP + L-Glutamine + HCO3- + H2O <=> 2 ADP + Orthophosphate + L-Glutamate + Carbamoyl phosphate (R00575, EC 6.3.5.5). Catalysed by carbamoyl-phosphate synthase large subunit: carB (Mal48_19240); carbamoyl-phosphate synthase small subunit: carA (Mal48_43410).
(3) Carbamoyl phosphate => L-Citrulline. Reaction R01398 (argF), as in step 1 of reaction sequence 2.
(4) L-Citrulline => N-(L-Arginino)succinate. Reaction R01954 (argG), as in step 2 of reaction sequence 2.
(5) N-(L-Arginino)succinate => L-Arginine. Reaction R01086 (Mal48_45190), as in step 3 of reaction sequence 2.
(6) L-Arginine => CO2 + Ammonia. Reaction R13308. No gene is listed for this step.

## Further reactions
N-Acetyl-L-citrulline => L-Citrulline. N-Acetyl-L-citrulline + H2O <=> Acetate + L-Citrulline (R09107, EC 3.5.1.16). Catalysed by acetylornithine deacetylase: argE.
L-Glutamate <=> Ammonia. L-Glutamate + NAD+ + H2O <=> 2-Oxoglutarate + Ammonia + NADH + H+ (R00243, EC 1.4.1.3). Catalysed by glutamate dehydrogenase (NAD(P)+): gdhA_2 (Mal48_17870).
L-Glutamate <=> Ammonia. L-Glutamate + NADP+ + H2O <=> 2-Oxoglutarate + Ammonia + NADPH + H+ (R00248, EC 1.4.1.3, 1.4.1.4). Catalysed by glutamate dehydrogenase (NAD(P)+): gdhA_2; glutamate dehydrogenase (NADP+): gdhA_1 (Mal48_06300).
L-Glutamine => Ammonia. L-Glutamine + H2O <=> L-Glutamate + Ammonia (R00256, EC 3.5.1.2, 6.3.5.5). Catalysed by carbamoyl-phosphate synthase large subunit: carB; carbamoyl-phosphate synthase small subunit: carA; phosphoribosylformylglycinamidine synthase subunit PurQ / glutaminase: purQ (Mal48_01270).
2-Oxoglutarate => L-Glutamate. L-Aspartate + 2-Oxoglutarate <=> Oxaloacetate + L-Glutamate (R00355, EC 2.6.1.1). Catalysed by aspartate aminotransferase: Mal48_16570.

The pathway described above: Arginine biosynthesis - Thalassoglobus polymorphus
KEGG pathway tpol00220
Class: Metabolism > Amino acid metabolism

## Modules complete in this genome
Ornithine biosynthesis, glutamate => ornithine (M00028)
Arginine biosynthesis, ornithine => arginine (M00844)
